DNAJB14: predicted functional interactions
Reactome functional interaction network. Organism: Homo sapiens.

- DNAJB14 has a predicted functional interaction (classifier score) with DNAJB12 (0.93).